One subsystem of Kluyveromyces_marxianus (Yeast-Species-GEMs, models), a genome-scale metabolic model of Kluyveromyces marxianus: 24 reactions and 2 genes.

1. PI 4-P 5-kinase (1-16:0, 2-16:1), nucleus, EC 2.7.1.68
   ATP + 1-phosphatidyl-1D-myo-inositol 4-phosphate (1-16:0, 2-16:1) => ADP + H+ + 1-phosphatidyl-1D-myo-inositol 4,5-bisphosphate (1-16:0, 2-16:1)  (nucleus)
   Genes: MSS4

2. PI 4-P 5-kinase (1-16:1, 2-16:1), nucleus, EC 2.7.1.68
   ATP + 1-phosphatidyl-1D-myo-inositol 4-phosphate (1-16:1, 2-16:1) => ADP + H+ + 1-phosphatidyl-1D-myo-inositol 4,5-bisphosphate (1-16:1, 2-16:1)  (nucleus)
   Genes: MSS4

3. PI 4-P 5-kinase (1-18:0, 2-16:1), nucleus, EC 2.7.1.68
   ATP + 1-phosphatidyl-1D-myo-inositol 4-phosphate (1-18:0, 2-16:1) => ADP + H+ + 1-phosphatidyl-1D-myo-inositol 4,5-bisphosphate (1-18:0, 2-16:1)  (nucleus)
   Genes: MSS4

4. PI 4-P 5-kinase (1-18:1, 2-16:1), nucleus, EC 2.7.1.68
   ATP + 1-phosphatidyl-1D-myo-inositol 4-phosphate (1-18:1, 2-16:1) => ADP + H+ + 1-phosphatidyl-1D-myo-inositol 4,5-bisphosphate (1-18:1, 2-16:1)  (nucleus)
   Genes: MSS4

5. PI 4-P 5-kinase (1-16:0, 2-18:1), nucleus, EC 2.7.1.68
   ATP + 1-phosphatidyl-1D-myo-inositol 4-phosphate (1-16:0, 2-18:1) => ADP + H+ + 1-phosphatidyl-1D-myo-inositol 4,5-bisphosphate (1-16:0, 2-18:1)  (nucleus)
   Genes: MSS4

6. PI 4-P 5-kinase (1-16:1, 2-18:1), nucleus, EC 2.7.1.68
   ATP + 1-phosphatidyl-1D-myo-inositol 4-phosphate (1-16:1, 2-18:1) => ADP + H+ + 1-phosphatidyl-1D-myo-inositol 4,5-bisphosphate (1-16:1, 2-18:1)  (nucleus)
   Genes: MSS4

7. PI 4-P 5-kinase (1-18:0, 2-18:1), nucleus, EC 2.7.1.68
   ATP + 1-phosphatidyl-1D-myo-inositol 4-phosphate (1-18:0, 2-18:1) => ADP + H+ + 1-phosphatidyl-1D-myo-inositol 4,5-bisphosphate (1-18:0, 2-18:1)  (nucleus)
   Genes: MSS4

8. PI 4-P 5-kinase (1-18:1, 2-18:1), nucleus, EC 2.7.1.68
   ATP + 1-phosphatidyl-1D-myo-inositol 4-phosphate (1-18:1, 2-18:1) => ADP + H+ + 1-phosphatidyl-1D-myo-inositol 4,5-bisphosphate (1-18:1, 2-18:1)  (nucleus)
   Genes: MSS4

9. PI 4-P 5-kinase (1-16:0, 2-16:1), cell envelope, EC 2.7.1.68
   ATP + 1-phosphatidyl-1D-myo-inositol 4-phosphate (1-16:0, 2-16:1) => H+ + ADP + 1-phosphatidyl-1D-myo-inositol 4,5-bisphosphate (1-16:0, 2-16:1)  (cell envelope)
   Genes: MSS4

10. PI 4-P 5-kinase (1-16:1, 2-16:1), cell envelope, EC 2.7.1.68
   ATP + 1-phosphatidyl-1D-myo-inositol 4-phosphate (1-16:1, 2-16:1) => H+ + ADP + 1-phosphatidyl-1D-myo-inositol 4,5-bisphosphate (1-16:1, 2-16:1)  (cell envelope)
   Genes: MSS4

11. PI 4-P 5-kinase (1-18:0, 2-16:1), cell envelope, EC 2.7.1.68
   ATP + 1-phosphatidyl-1D-myo-inositol 4-phosphate (1-18:0, 2-16:1) => H+ + ADP + 1-phosphatidyl-1D-myo-inositol 4,5-bisphosphate (1-18:0, 2-16:1)  (cell envelope)
   Genes: MSS4

12. PI 4-P 5-kinase (1-18:1, 2-16:1), cell envelope, EC 2.7.1.68
   ATP + 1-phosphatidyl-1D-myo-inositol 4-phosphate (1-18:1, 2-16:1) => H+ + ADP + 1-phosphatidyl-1D-myo-inositol 4,5-bisphosphate (1-18:1, 2-16:1)  (cell envelope)
   Genes: MSS4

13. PI 4-P 5-kinase (1-16:0, 2-18:1), cell envelope, EC 2.7.1.68
   ATP + 1-phosphatidyl-1D-myo-inositol 4-phosphate (1-16:0, 2-18:1) => H+ + ADP + 1-phosphatidyl-1D-myo-inositol 4,5-bisphosphate (1-16:0, 2-18:1)  (cell envelope)
   Genes: MSS4

14. PI 4-P 5-kinase (1-16:1, 2-18:1), cell envelope, EC 2.7.1.68
   ATP + 1-phosphatidyl-1D-myo-inositol 4-phosphate (1-16:1, 2-18:1) => H+ + ADP + 1-phosphatidyl-1D-myo-inositol 4,5-bisphosphate (1-16:1, 2-18:1)  (cell envelope)
   Genes: MSS4

15. PI 4-P 5-kinase (1-18:0, 2-18:1), cell envelope, EC 2.7.1.68
   ATP + 1-phosphatidyl-1D-myo-inositol 4-phosphate (1-18:0, 2-18:1) => H+ + ADP + 1-phosphatidyl-1D-myo-inositol 4,5-bisphosphate (1-18:0, 2-18:1)  (cell envelope)
   Genes: MSS4

16. PI 4-P 5-kinase (1-18:1, 2-18:1), cell envelope, EC 2.7.1.68
   ATP + 1-phosphatidyl-1D-myo-inositol 4-phosphate (1-18:1, 2-18:1) => H+ + ADP + 1-phosphatidyl-1D-myo-inositol 4,5-bisphosphate (1-18:1, 2-18:1)  (cell envelope)
   Genes: MSS4

17. PC phospholipase D (1-16:0, 2-16:1), cell envelope, EC 3.1.4.4
   phosphatidylcholine (1-16:0, 2-16:1) + H2O => choline + H+ + phosphatidate (1-16:0, 2-16:1)  (cell envelope)
   Genes: SPO14

18. PC phospholipase D (1-16:1, 2-16:1), cell envelope, EC 3.1.4.4
   H2O + phosphatidylcholine (1-16:1, 2-16:1) => choline + H+ + phosphatidate (1-16:1, 2-16:1)  (cell envelope)
   Genes: SPO14

19. PC phospholipase D (1-18:0, 2-16:1), cell envelope, EC 3.1.4.4
   H2O + phosphatidylcholine (1-18:0, 2-16:1) => choline + H+ + phosphatidate (1-18:0, 2-16:1)  (cell envelope)
   Genes: SPO14

20. PC phospholipase D (1-18:1, 2-16:1), cell envelope, EC 3.1.4.4
   H2O + phosphatidylcholine (1-18:1, 2-16:1) => choline + H+ + phosphatidate (1-18:1, 2-16:1)  (cell envelope)
   Genes: SPO14

21. PC phospholipase D (1-16:0, 2-18:1), cell envelope, EC 3.1.4.4
   H2O + phosphatidylcholine (1-16:0, 2-18:1) => choline + H+ + phosphatidate (1-16:0, 2-18:1)  (cell envelope)
   Genes: SPO14

22. PC phospholipase D (1-16:1, 2-18:1), cell envelope, EC 3.1.4.4
   H2O + phosphatidylcholine (1-16:1, 2-18:1) => choline + H+ + phosphatidate (1-16:1, 2-18:1)  (cell envelope)
   Genes: SPO14

23. PC phospholipase D (1-18:0, 2-18:1), cell envelope, EC 3.1.4.4
   H2O + phosphatidylcholine (1-18:0, 2-18:1) => choline + H+ + phosphatidate (1-18:0, 2-18:1)  (cell envelope)
   Genes: SPO14

24. PC phospholipase D (1-18:1, 2-18:1), cell envelope, EC 3.1.4.4
   H2O + phosphatidylcholine (1-18:1, 2-18:1) => choline + H+ + phosphatidate (1-18:1, 2-18:1)  (cell envelope)
   Genes: SPO14

Subsystem: Endocytosis